Pathway: Valine, leucine and isoleucine degradation - Pontivivens ytuae
KEGG pathway poz00280
Organism: Pontivivens ytuae (Prokaryotes > Bacteria > Alphaproteobacteria > Pontivivens)
The steps and any description are KEGG's general ones. This genome's genes are matched to them by orthology.
Class: Metabolism > Amino acid metabolism

Propanoyl-CoA metabolism, propanoyl-CoA => succinyl-CoA (module M00741, complete in this genome)
1. Propanoyl-CoA => (S)-Methylmalonyl-CoA. ATP + Propanoyl-CoA + HCO3- <=> ADP + Orthophosphate + (S)-Methylmalonyl-CoA (R01859, EC 6.4.1.3). Catalysed by propionyl-CoA carboxylase alpha subunit: accC (I0K15_05180); propionyl-CoA carboxylase beta subunit: I0K15_05220.
2. (S)-Methylmalonyl-CoA <=> (R)-Methylmalonyl-CoA. (R)-Methylmalonyl-CoA <=> (S)-Methylmalonyl-CoA (R02765, EC 5.1.99.1). Catalysed by methylmalonyl-CoA/ethylmalonyl-CoA epimerase: mce (I0K15_03675).
3. (R)-Methylmalonyl-CoA <=> Succinyl-CoA (R00833, EC 5.4.99.2). Catalysed by methylmalonyl-CoA mutase: scpA (I0K15_05150).

Leucine degradation, leucine => acetoacetate + acetyl-CoA (module M00036, partly present)
1. L-Leucine <=> 4-Methyl-2-oxopentanoate. L-Leucine + 2-Oxoglutarate <=> 4-Methyl-2-oxopentanoate + L-Glutamate (R01090, EC 2.6.1.42). Catalysed by branched-chain amino acid aminotransferase: I0K15_07205, I0K15_12105, I0K15_13805.
2. 4-Methyl-2-oxopentanoate + Enzyme N6-(lipoyl)lysine => [Dihydrolipoyllysine-residue (2-methylpropanoyl)transferase] S-(3-methylbutanoyl)dihydrolipoyllysine. 4-Methyl-2-oxopentanoate + Thiamin diphosphate <=> 3-Methyl-1-hydroxybutyl-ThPP + CO2 (R07601, EC 1.2.4.4). Catalysed by 2-oxoisovalerate dehydrogenase E1 component: I0K15_18220. Then: 3-Methyl-1-hydroxybutyl-ThPP + Enzyme N6-(lipoyl)lysine <=> [Dihydrolipoyllysine-residue (2-methylpropanoyl)transferase] S-(3-methylbutanoyl)dihydrolipoyllysine + Thiamin diphosphate (R07602, EC 1.2.4.4). Catalysed by 2-oxoisovalerate dehydrogenase E1 component: I0K15_18220.
3. [Dihydrolipoyllysine-residue (2-methylpropanoyl)transferase] S-(3-methylbutanoyl)dihydrolipoyllysine => 3-Methylbutanoyl-CoA + Enzyme N6-(dihydrolipoyl)lysine. Reaction R04097. No gene is listed for this step.
4. Enzyme N6-(dihydrolipoyl)lysine => Enzyme N6-(lipoyl)lysine. Enzyme N6-(dihydrolipoyl)lysine + NAD+ <=> Enzyme N6-(lipoyl)lysine + NADH + H+ (R07618, EC 1.8.1.4). Catalysed by dihydrolipoyl dehydrogenase: lpdA (I0K15_05655), lpdA (I0K15_17885).
5. From the product of step 3: 3-Methylbutanoyl-CoA => 3-Methylcrotonyl-CoA. 3-Methylbutanoyl-CoA + FAD <=> 3-Methylcrotonyl-CoA + FADH2 (R04095, EC 1.3.8.4, 1.3.8.7). Catalysed by acyl-CoA dehydrogenase: I0K15_00870, I0K15_05890, I0K15_17770; isovaleryl-CoA dehydrogenase: I0K15_07350.
6. 3-Methylcrotonyl-CoA => 3-Methylglutaconyl-CoA. ATP + 3-Methylcrotonyl-CoA + HCO3- <=> ADP + Orthophosphate + 3-Methylglutaconyl-CoA (R04138, EC 6.4.1.4). Catalysed by 3-methylcrotonyl-CoA carboxylase alpha subunit: I0K15_07305; 3-methylcrotonyl-CoA carboxylase beta subunit: I0K15_07315.
7. 3-Methylglutaconyl-CoA <=> (S)-3-Hydroxy-3-methylglutaryl-CoA. (S)-3-Hydroxy-3-methylglutaryl-CoA <=> 3-Methylglutaconyl-CoA + H2O (R02085, EC 4.2.1.18). Catalysed by methylglutaconyl-CoA hydratase: I0K15_07290.
8. (S)-3-Hydroxy-3-methylglutaryl-CoA => Acetoacetate. (S)-3-Hydroxy-3-methylglutaryl-CoA <=> Acetyl-CoA + Acetoacetate (R01360, EC 4.1.3.4). Catalysed by hydroxymethylglutaryl-CoA lyase: I0K15_07300.

Further reactions
3-Methyl-2-oxobutanoic acid + Thiamin diphosphate => 2-Methyl-1-hydroxypropyl-ThPP. 3-Methyl-2-oxobutanoic acid + Thiamin diphosphate <=> 2-Methyl-1-hydroxypropyl-ThPP + CO2 (R07599, EC 1.2.4.4). Catalysed by 2-oxoisovalerate dehydrogenase E1 component: I0K15_18220.
2-Methyl-1-hydroxypropyl-ThPP + Enzyme N6-(lipoyl)lysine <=> [Dihydrolipoyllysine-residue (2-methylpropanoyl)transferase] S-(2-methylpropanoyl)dihydrolipoyllysine + Thiamin diphosphate (R07600, EC 1.2.4.4). Catalysed by 2-oxoisovalerate dehydrogenase E1 component: I0K15_18220.
(S)-3-Methyl-2-oxopentanoic acid + Thiamin diphosphate => 2-Methyl-1-hydroxybutyl-ThPP. (S)-3-Methyl-2-oxopentanoic acid + Thiamin diphosphate <=> 2-Methyl-1-hydroxybutyl-ThPP + CO2 (R07603, EC 1.2.4.4). Catalysed by 2-oxoisovalerate dehydrogenase E1 component: I0K15_18220.
Enzyme N6-(lipoyl)lysine + 2-Methyl-1-hydroxybutyl-ThPP => [Dihydrolipoyllysine-residue (2-methylpropanoyl)transferase] S-(2-methylbutanoyl)dihydrolipoyllysine + Thiamin diphosphate. 2-Methyl-1-hydroxybutyl-ThPP + Enzyme N6-(lipoyl)lysine <=> [Dihydrolipoyllysine-residue (2-methylpropanoyl)transferase] S-(2-methylbutanoyl)dihydrolipoyllysine + Thiamin diphosphate (R07604, EC 1.2.4.4). Catalysed by 2-oxoisovalerate dehydrogenase E1 component: I0K15_18220.
(S)-2-Methylbutanoyl-CoA => 2-Methylbut-2-enoyl-CoA. (S)-2-Methylbutanoyl-CoA + Acceptor <=> 2-Methylbut-2-enoyl-CoA + Reduced acceptor (R03172, EC 1.3.8.7). Catalysed by acyl-CoA dehydrogenase: I0K15_00870, I0K15_05890, I0K15_17770.
2-Methylbut-2-enoyl-CoA => (2S,3S)-3-Hydroxy-2-methylbutanoyl-CoA. (2S,3S)-3-Hydroxy-2-methylbutanoyl-CoA <=> 2-Methylbut-2-enoyl-CoA + H2O (R04204, EC 4.2.1.17). Catalysed by 3-hydroxyacyl-CoA dehydrogenase / enoyl-CoA hydratase / 3-hydroxybutyryl-CoA epimerase: I0K15_00905.
(2S,3S)-3-Hydroxy-2-methylbutanoyl-CoA <=> 2-Methylacetoacetyl-CoA. (2S,3S)-3-Hydroxy-2-methylbutanoyl-CoA + NAD+ <=> 2-Methylacetoacetyl-CoA + NADH + H+ (R04203, EC 1.1.1.35). Catalysed by 3-hydroxyacyl-CoA dehydrogenase / enoyl-CoA hydratase / 3-hydroxybutyryl-CoA epimerase: I0K15_00905.
2-Methylacetoacetyl-CoA => Propanoyl-CoA + Acetyl-CoA. Propanoyl-CoA + Acetyl-CoA <=> CoA + 2-Methylacetoacetyl-CoA (R00927, EC 2.3.1.16). Catalysed by acetyl-CoA acyltransferase: I0K15_03900.
Acetyl-CoA <=> Acetoacetyl-CoA. 2 Acetyl-CoA <=> CoA + Acetoacetyl-CoA (R00238, EC 2.3.1.16, 2.3.1.9). Catalysed by acetyl-CoA C-acetyltransferase: I0K15_03900, I0K15_00885, I0K15_01355, I0K15_04510, I0K15_04710.
2-Methylpropanoyl-CoA => 2-Methylprop-2-enoyl-CoA. 2-Methylpropanoyl-CoA + Acceptor <=> 2-Methylprop-2-enoyl-CoA + Reduced acceptor (R02661, EC 1.3.8.7). Catalysed by acyl-CoA dehydrogenase: I0K15_00870, I0K15_05890, I0K15_17770.
2-Methylprop-2-enoyl-CoA => (S)-3-Hydroxyisobutyryl-CoA. 2-Methylprop-2-enoyl-CoA + H2O <=> (S)-3-Hydroxyisobutyryl-CoA (R04224, EC 4.2.1.17). Catalysed by 3-hydroxyacyl-CoA dehydrogenase / enoyl-CoA hydratase / 3-hydroxybutyryl-CoA epimerase: I0K15_00905.
(S)-3-Hydroxyisobutyrate <=> (S)-Methylmalonate semialdehyde. (S)-3-Hydroxyisobutyrate + NAD+ <=> (S)-Methylmalonate semialdehyde + NADH + H+ (R05066, EC 1.1.1.31). Catalysed by 3-hydroxyisobutyrate dehydrogenase: mmsB (I0K15_10550).
(S)-Methylmalonate semialdehyde => Methylmalonate. (S)-Methylmalonate semialdehyde + NAD+ + H2O <=> Methylmalonate + NADH + H+ (R03869, EC 1.2.1.3). Catalysed by aldehyde dehydrogenase (NAD+): I0K15_10980.
3-Methylcrotonyl-CoA <=> 3-Hydroxyisovaleryl-CoA. 3-Hydroxyisovaleryl-CoA <=> 3-Methylcrotonyl-CoA + H2O (R04137, EC 4.2.1.17). Catalysed by 3-hydroxyacyl-CoA dehydrogenase / enoyl-CoA hydratase / 3-hydroxybutyryl-CoA epimerase: I0K15_00905.
Acetoacetate <=> Acetoacetyl-CoA. Succinyl-CoA + Acetoacetate <=> Succinate + Acetoacetyl-CoA (R00410, EC 2.8.3.5). Catalysed by 3-oxoacid CoA-transferase subunit A: I0K15_07155; 3-oxoacid CoA-transferase subunit B: I0K15_07160.
L-Valine <=> 3-Methyl-2-oxobutanoic acid. L-Valine + 2-Oxoglutarate <=> 3-Methyl-2-oxobutanoic acid + L-Glutamate (R01214, EC 2.6.1.42). Catalysed by branched-chain amino acid aminotransferase: I0K15_07205, I0K15_12105, I0K15_13805.
2-Methyl-3-oxopropanoate => Propanoyl-CoA. 2-Methyl-3-oxopropanoate + CoA + NAD+ <=> Propanoyl-CoA + CO2 + NADH + H+ (R00922, EC 1.2.1.27). Catalysed by malonate-semialdehyde dehydrogenase (acetylating) / methylmalonate-semialdehyde dehydrogenase: I0K15_10525, I0K15_11145.
L-Isoleucine <=> (S)-3-Methyl-2-oxopentanoic acid. L-Isoleucine + 2-Oxoglutarate <=> (S)-3-Methyl-2-oxopentanoic acid + L-Glutamate (R02199, EC 2.6.1.42). Catalysed by branched-chain amino acid aminotransferase: I0K15_07205, I0K15_12105, I0K15_13805.
L-3-Aminoisobutanoate <=> (S)-Methylmalonate semialdehyde. L-Alanine + (S)-Methylmalonate semialdehyde <=> Pyruvate + L-3-Aminoisobutanoate (R04187, EC 2.6.1.18). Catalysed by beta-alanine--pyruvate transaminase: I0K15_11150.

Modules complete in this genome
Propanoyl-CoA metabolism, propanoyl-CoA => succinyl-CoA (M00741)
